adenosine ribonucleotides de novo biosynthesis

Organism: Solanum pennellii
Source: SpennelliiCyc enzyme list, placed on PMN pathways by enzyme name (computationally predicted pathway/genome database)

Identifier: PWY-7219
Pathway class: Purine Riboucleotide De Novo Biosynthesis
Part of: superpathway of purine nucleotides de novo biosynthesis I; superpathway of adenosine nucleotides de novo biosynthesis I
Linked pathways: IMP -> Inosine-5'-phosphate Biosynthesis; L-aspartate -> L-aspartate biosynthesis; ADP -> ATP biosynthesis -> adenosine deoxyribonucleotides de novo biosynthesis I
Evidence in the reference record: experimental

Summary (from the reference record of this pathway):
The first purine nucleotide that is synthesized de novo is IMP (IMP). IMP is converted to adenylo-succinate by the enzyme adenylosuccinate synthetase, and the later is converted to the first adenosine nucleotide, AMP (AMP), by the action of adenylosuccinate lyase. AMP is phosphorylated to ADP and subsequently to ATP. The first reaction is catalyzed by adenylate kinase. Reactions that convert ADP to ATP are numerous and found in multiple pathways, including fueling pathways such as anaerobic respiration, TCA-cycle based aerobic respiration, fermentation, and glycolysis. However, a major source for this conversion is the ATP synthase complex, which is membrane bound and utilizes the proton gradient across membranes to phosphorylate ADP. This is the reaction depicted in this pathway. ADP can also be converted to the deoxy form. In bacterial systems genetic studies indicate that the majority of de novo purine biosynthetic genes are unlinked but may act as a single unit of regulation controlled by the `purR' repressor protein [PMID 2404765].

Reaction steps:
1. L-aspartate + IMP + GTP => adenylosuccinate + phosphate + GDP + 2 H+ (EC 6.3.4.4; ADENYLOSUCCINATE-SYNTHASE-RXN)
   enzyme: adenylosuccinate synthetase, encoded by Sopen02g030190, Sopen10g030880
2. adenylosuccinate => AMP + fumarate (EC 4.3.2.2; AMPSYN-RXN)
   enzyme: adenylosuccinate lyase, encoded by Sopen07g002610
3. ATP + AMP <=> 2 ADP (EC 2.7.4.3; ADENYL-KIN-RXN)
   enzyme: adenylate kinase, encoded by Sopen06g031710, Sopen02g038640, Sopen03g001060, Sopen09g002050, Sopen03g030350, Sopen04g019930, Sopen00g012490, Sopen11g010480, Sopen05g010070, Sopen11g030060, Sopen06g009970, Sopen12g005390, Sopen06g023770

Genes (16): Sopen02g030190, Sopen10g030880, Sopen07g002610, Sopen06g031710, Sopen02g038640, Sopen03g001060, Sopen09g002050, Sopen03g030350, Sopen04g019930, Sopen00g012490, Sopen11g010480, Sopen05g010070, Sopen11g030060, Sopen06g009970, Sopen12g005390, Sopen06g023770
